Organism: Bacillus anthracis. Proteins placed by automatic annotation (unreviewed entries).

Sub-pathway: 1,4-dihydroxy-2-naphthoate from chorismate
Step 3 of 7: 2-succinyl-6-hydroxy-2,4-cyclohexadiene-1-carboxylate synthase (EC 4.2.99.20). Genes: menH (BA_5110, A0A6H3AH23), menH (GBAA_5110, A0A6L8P0H1)
  5-enolpyruvoyl-6-hydroxy-2-succinyl-cyclohex-3-ene-1-carboxylate = (1R,6R)-6-hydroxy-2-succinyl-cyclohexa-2,4-diene-1-carboxylate + pyruvate [RHEA:25597]
Step 4 of 7: o-succinylbenzoate synthase (EC 4.2.1.113). Genes: menC (BA_5107, A0A6H3ALM8), menC (GBAA_5107, A0A6L8PIG5)
  (1R,6R)-6-hydroxy-2-succinyl-cyclohexa-2,4-diene-1-carboxylate = 2-succinylbenzoate + H2O [RHEA:10196]
Step 6 of 7: 1,4-dihydroxy-2-naphthoyl-CoA synthase (EC 4.1.3.36). Genes: menB (BA_5109, A0A1T3V439), menB (GBAA_5109, A0A6L7HE73)
  2-succinylbenzoyl-CoA + H(+) = 1,4-dihydroxy-2-naphthoyl-CoA + H2O [RHEA:26562]

Pathway: 1,4-dihydroxy-2-naphthoate biosynthesis (quinol/quinone metabolism) in Bacillus anthracis.
